Cyanoamino acid metabolism - Planococcus kocurii
KEGG pathway pku00460
Organism: Planococcus kocurii (Prokaryotes > Bacteria > Bacilli > Planococcus)
Genes are placed on KEGG's reference pathway by orthology. The organism may not use every step.
Class: Metabolism > Metabolism of other amino acids

## Reactions
- Formamide => Ammonia. Formamide + H2O <=> Formate + Ammonia (R00524, EC 3.5.1.49). Catalysed by formamidase: AUO94_15405.
- alpha-Aminopropiononitrile => Alanine. alpha-Aminopropiononitrile + 2 H2O <=> Alanine + Ammonia (R03542, EC 3.5.5.1). Catalysed by nitrilase: AUO94_01775.
- gamma-Amino-gamma-cyanobutanoate => Glutamate. gamma-Amino-gamma-cyanobutanoate + 2 H2O <=> Glutamate + Ammonia (R01887, EC 3.5.5.1). Catalysed by nitrilase: AUO94_01775.
- L-Asparagine => L-Aspartate. L-Asparagine + H2O <=> L-Aspartate + Ammonia (R00485, EC 3.5.1.1). Catalysed by L-asparaginase: AUO94_06700.
- 3-Cyano-L-alanine => gamma-Glutamyl-beta-cyanoalanine. 3-Cyano-L-alanine + L-Glutamate <=> gamma-Glutamyl-beta-cyanoalanine + H2O (R03970, EC 2.3.2.2). Catalysed by gamma-glutamyltranspeptidase / glutathione hydrolase: AUO94_02850.
- 3-Aminopropiononitrile => gamma-Glutamyl-beta-aminopropiononitrile. 3-Aminopropiononitrile + L-Glutamate <=> gamma-Glutamyl-beta-aminopropiononitrile + H2O (R03971, EC 2.3.2.2). Catalysed by gamma-glutamyltranspeptidase / glutathione hydrolase: AUO94_02850.
- Glycine <=> L-Serine. 5,10-Methylenetetrahydrofolate + Glycine + H2O <=> Tetrahydrofolate + L-Serine (R00945, EC 2.1.2.1). Catalysed by glycine hydroxymethyltransferase: AUO94_03600.
